# Cell cycle organisation > organelle division > plastid division > FtsZ prokaryotic-tubulin filaments > component FtsZ1

Organism: Miscanthus sinensis
Source: MapMan bin assignment (PLAZA 5.0)

Genes assigned to this bin (2):
- Misin11G259100
- Misin12G263700

Identifier: 13.6.1.1.1
Parent bin: Cell cycle organisation > organelle division > plastid division > FtsZ prokaryotic-tubulin filaments
